Organism: Mus musculus (translated from human by orthology)

Regulation collected from pathway and interaction resources:
1. Myc (Myc proto-oncogene protein) inhibits [this gene product] [SPIKE; PMID 17093053]
2. Foxp3 (Forkhead box protein P3) regulates transcription of [this gene product] [HTRIdb; PMID 20554955]
3. Binding partners, no direction known: Ewsr1 [HPRD, SPIKE; PMID 16189514, 16713569]

Target: Wdr37
Identifier: Q8CBE3
Protein name: WD repeat-containing protein 37